Carbohydrate metabolism > fermentation > lactic acid fermentation
Oryza sativa Japonica Group, MapMan bin assignment (MapMan store resource 541)

Identifier: 3.11.2
Parent bin: Carbohydrate metabolism > fermentation
Child terms with annotated genes: Carbohydrate metabolism > fermentation > lactic acid fermentation > L-lactate dehydrogenase (2)

Carbohydrate metabolism > fermentation > lactic acid fermentation > L-lactate dehydrogenase (2):
- LOC4339856 (L-lactate dehydrogenase B)
- LOC4328012 (L-lactate dehydrogenase A)
